DNA replication in Schistosoma curassoni

Class: Genetic information processing. Proteins placed by automatic annotation (unreviewed entries).

Member: ribonucleoside-diphosphate reductase (EC 1.17.4.1). Genes: SCUD_LOCUS14635 (A0A183KHY2)
  a 2'-deoxyribonucleoside 5'-diphosphate + [thioredoxin]-disulfide + H2O = a ribonucleoside 5'-diphosphate + [thioredoxin]-dithiol [RHEA:23252]
